Organism: Physcomitrium patens
Source: MapMan bin assignment (MapMan 3, cosmoss V1.6)

Genes assigned to this bin (4):
Pp1s122_38V6.1, Pp1s201_8V6.1, Pp1s31_115V6.1, Pp1s9_366V6.1

MapMan bin: lipid metabolism > unassigned
Identifier: 11.7
Parent bin: lipid metabolism
